EMBL GEMs Thermocrispum municipale DSM 44069: Glycine, serine, alanine, and threonine metabolism
Organism: Thermocrispum municipale DSM 44069
3 reactions and 3 genes.
The model file names no subsystems; reactions are grouped by the subsystem or pathway that their identifiers have in BiGG, VMH, KEGG or MetaCyc, so a group may be only a fragment of its pathway.

reaction | equation | compartment | EC | gene rule | PMID
HSDx | L-Homoserine + NAD+ <=> L-Aspartate 4-semialdehyde + H+ + NADH | cytosol | 1.1.1.3 | WP_028850121.1 | -
THRA2i: L-allo-Threonine Aldolase | L-Allo-threonine => Acetaldehyde + Glycine | cytosol | 4.1.2.5 | WP_052345092.1 | -
THRAi: Threonine aldolase | L-Threonine => Acetaldehyde + Glycine | cytosol | 4.1.2.5 | WP_028849732.1 or WP_052345092.1 | -

Genes: WP_028850121.1, WP_052345092.1, WP_028849732.1